Subunit: DCAF8
Organism: Homo sapiens

Predicted complexes listed under this subunit:
DCAF8L1, DCAF8 [hu.MAP2, hu.MAP3]